A KEGG organism pathway
Organism: Neisseria perflava (Prokaryotes > Bacteria > Betaproteobacteria > Neisseria)
Genes are placed on KEGG's reference pathway by orthology. The organism may not use every step.

## Genes
  LPB400_02060: NADH-quinone oxidoreductase subunit
  LPB400_02065: NADH-quinone oxidoreductase subunit
  LPB400_02070: NADH-quinone oxidoreductase subunit

Name of this pathway: Oxidative phosphorylation - Neisseria perflava
KEGG pathway npf00190
Class: Metabolism > Energy metabolism

## Modules complete in this genome
  Cytochrome c oxidase, cbb3-type (M00156)
  NADH:quinone oxidoreductase, prokaryotes (M00144)
  Succinate dehydrogenase, prokaryotes (M00149)
  F-type ATPase, prokaryotes and chloroplasts (M00157)
